Organism: Mycobacterium heckeshornense. Proteins placed by automatic annotation (unreviewed entries).

Sub-pathway: D-glyceraldehyde 3-phosphate and glycerone phosphate from D-glucose
Step 2 of 4: glucose-6-phosphate isomerase (EC 5.3.1.9). Genes: pgi (MHEC_10340, A0A2G8B9V8)
  alpha-D-glucose 6-phosphate = beta-D-fructose 6-phosphate [RHEA:11816]
Step 3 of 4: 6-phosphofructokinase (EC 2.7.1.11); tagatose-6-phosphate kinase (EC 2.7.1.144). Genes: pfkA (MHEC_34940, A0A2G8B2B9)
  beta-D-fructose 6-phosphate + ATP = beta-D-fructose 1,6-bisphosphate + ADP + H(+) [RHEA:16109]
  D-tagatofuranose 6-phosphate + ATP = D-tagatofuranose 1,6-bisphosphate + ADP + H(+) [RHEA:12420]
Step 4 of 4: fructose-bisphosphate aldolase (EC 4.1.2.13). Genes: fba (MHEC_44360, A0A2G8BJU0)
  beta-D-fructose 1,6-bisphosphate = D-glyceraldehyde 3-phosphate + dihydroxyacetone phosphate [RHEA:14729]

Sub-pathway: D-glyceraldehyde 3-phosphate from glycerone phosphate
Step 1 of 1: triose-phosphate isomerase (EC 5.3.1.1). Genes: tpiA (MHEC_29330, A0A2G8B326)
  D-glyceraldehyde 3-phosphate = dihydroxyacetone phosphate [RHEA:18585]

Sub-pathway: pyruvate from D-glyceraldehyde 3-phosphate
Step 2 of 5: phosphoglycerate kinase (EC 2.7.2.3). Genes: pgk (MHEC_29340, A0A2G8B315)
  (2R)-3-phosphoglycerate + ATP = (2R)-3-phospho-glyceroyl phosphate + ADP [RHEA:14801]
Step 3 of 5: phosphoglycerate mutase (2,3-diphosphoglycerate-dependent) (EC 5.4.2.11); phosphoglycerate mutase (2,3-diphosphoglycerate-independent) (EC 5.4.2.12). Genes: gpmA (MHEC_42790, A0A2G8BJD1)
  (2R)-2-phosphoglycerate = (2R)-3-phosphoglycerate [RHEA:15901]
Step 4 of 5: phosphopyruvate hydratase (EC 4.2.1.11). Genes: eno (MHEC_11070, A0A2G8B9L8)
  (2R)-2-phosphoglycerate = phosphoenolpyruvate + H2O [RHEA:10164]
Step 5 of 5: pyruvate kinase (EC 2.7.1.40). Genes: pyk (MHEC_25300, A0A2G8BB61)
  pyruvate + ATP = phosphoenolpyruvate + ADP + H(+) [RHEA:18157]

Pathway: glycolysis (carbohydrate degradation) in Mycobacterium heckeshornense.
